Cell cycle organisation > germline development > embryogenesis > E3 ubiquitin protein ligase (RHF)
Gossypium hirsutum, MapMan bin assignment (PLAZA 5.0)

Identifier: 13.7.4.4
Parent bin: Cell cycle organisation > germline development > embryogenesis

Genes assigned to this bin (9):
Gohir.A09G132400, Gohir.A08G007300, Gohir.D08G017400, Gohir.A07G114100, Gohir.D05G080000, Gohir.D09G216100, Gohir.A05G077200, Gohir.D09G128700, Gohir.D07G117800
